Path2Models BMID000000141343: Purine metabolism
Organism: Delftia sp. (strain Cs1-4)
94 reactions and 140 genes.
The model assigns no subsystems; reactions are grouped by the KEGG pathway of their KEGG reaction, so a group may be only a fragment of its pathway. Arrows are two-way because the pipeline did not curate directions.

1. ATP:pyruvate 2-O-phosphotransferase (MNXR4545_i), EC 2.7.1.40
   pyruvate + ATP <-> H(+) + ADP + phosphoenolpyruvate  (intracellular)
   Genes: DelCs14_5596 or DelCs14_1592 or DelCs14_1548 or MetaCyc_GH2F_5679_MONOMER

2. GTP:pyruvate 2-O-phosphotransferase (MNXR59149_i), EC 2.7.1.40
   H(+) + pyruvate + GTP <-> H(+) + GDP(2-) + phosphoenolpyruvate  (intracellular)
   Genes: DelCs14_5596 or DelCs14_1592

3. 2'-Deoxyguanosine 5'-diphosphate:oxidized-thioredoxin 2'-oxidoreductase (MNXR55888_i), EC 1.17.4.1
   thioredoxin + GDP(2-) <-> thioredoxin disulfide + H2O + dGDP  (intracellular)
   Genes: DelCs14_5030 or DelCs14_5031 or DelCs14_5399 or MetaCyc_GH2F_5111_MONOMER

4. ATP:dGMP phosphotransferase (MNXR55214_i), EC 2.7.4.12, 2.7.4.8
   dGDP + ADP <-> ATP + dGMP(2-)  (intracellular)
   Genes: DelCs14_4666

5. 2'-Deoxyguanosine 5'-monophosphate phosphohydrolase (MNXR3881_i), EC 3.1.3.2, 3.1.3.31, 3.1.3.5, 3.1.3.6, 3.6.1.11
   H2O + dGMP(2-) <-> 2'-deoxyguanosine + phosphate  (intracellular)
   Genes: DelCs14_0875 or DelCs14_0897 or DelCs14_1586

6. dGTP triphosphohydrolase (MNXR3905_i), EC 3.1.5.1
   H2O + dGTP(3-) <-> H(+) + triphosphate(4-) + 2'-deoxyguanosine  (intracellular)
   Genes: DelCs14_1042

7. ATP:deoxyguanosine 5'-phosphotransferase (MNXR1527_i), EC 2.7.1.113, 2.7.1.74
   H(+) + dGMP(2-) + ADP <-> ATP + 2'-deoxyguanosine  (intracellular)
   Genes: DelCs14_0875 or DelCs14_0897 or DelCs14_1586

8. Deoxyguanosine:orthophosphate ribosyltransferase (MNXR4525_i), EC 2.4.2.1, 2.4.2.4
   guanine + 2-deoxy-alpha-D-ribose 1-phosphate(2-) <-> 2'-deoxyguanosine + phosphate  (intracellular)

9. 2'-Deoxyguanosine 5'-triphosphate diphosphohydrolase (MNXR3894_i), EC 3.5.4.25, 3.6.1.-, 3.6.1.19, 3.6.1.23, 3.6.1.55, 3.6.1.56
   H2O + dGTP(3-) <-> H(+) + diphosphate(3-) + dGMP(2-)  (intracellular)
   Genes: DelCs14_4662

10. 5-phosphoribosylamine:diphosphate phospho-alpha-D-ribosyltransferase (glutamate-amidating) (MNXR55597_i), EC 2.4.2.14
   H2O + L-glutamine zwitterion + 5-phosphoribosyl diphosphate <-> diphosphate(3-) + 5-phosphonato-D-ribosylaminium(1-) + L-glutamate  (intracellular)
   Genes: DelCs14_2085 or MetaCyc_GH2F_2117_MONOMER

11. Xanthosine-5'-phosphate:L-glutamine amido-ligase (AMP-forming) (MNXR32727_i), EC 6.3.4.1, 6.3.5.2
   H2O + 5'-xanthylate(2-) + ATP + L-glutamine zwitterion <-> 2 H(+) + diphosphate(3-) + GMP(3-) + AMP + L-glutamate  (intracellular)
   Genes: DelCs14_3095 or DelCs14_3732 or MetaCyc_GH2F_3147_MONOMER or MetaCyc_GH2F_3583_MONOMER or MetaCyc_GH2F_5954_MONOMER or MetaCyc_GH2F_3786_MONOMER

12. 5'-Phosphoribosylformylglycinamide:L-glutamine amido-ligase (ADP-forming) (MNXR55855_i), EC 6.3.5.3
   H2O + ATP + L-glutamine zwitterion + N(2)-formyl-N(1)-(5-phospho-D-ribosyl)glycinamide(2-) <-> H(+) + 2-(Formamido)-N1-(5-prime-phosphoribosyl)acetamidine + ADP + L-glutamate + phosphate  (intracellular)
   Genes: DelCs14_2000 or MetaCyc_GH2F_2032_MONOMER

13. 2-(Formamido)-N1-(5-phosphoribosyl)acetamidine cyclo-ligase (ADP-forming) (MNXR55853_i), EC 6.3.3.1
   H(+) + ATP + 2-(Formamido)-N1-(5-prime-phosphoribosyl)acetamidine <-> H(+) + 5-amino-1-(5-phosphonato-D-ribosyl)imidazol-3-ium + ADP + phosphate  (intracellular)
   Genes: DelCs14_4502 or MetaCyc_GH2F_4577_MONOMER

14. 5-amino-1-(5-phospho-D-ribosyl)imidazole:carbon-dioxide ligase (ADP-forming) (MNXR590_i), EC 6.3.4.18
   2 H(+) + 5-carboxylatoamino-1-(5-O-phosphonato-D-ribosyl)imidazole(3-) + ADP + phosphate <-> ATP + 5-amino-1-(5-phosphonato-D-ribosyl)imidazol-3-ium + bicarbonate  (intracellular)
   Genes: DelCs14_5535 or MetaCyc_GH2F_5618_MONOMER

15. 1-(5-phospho-D-ribosyl)-5-amino-4-imidazolecarboxylate carboxy-lyase (MNXR592_i), EC 4.1.1.21
   2 H(+) + 5-amino-1-(5-phosphonato-D-ribosyl)imidazole-4-carboxylate <-> CO(2) + 5-amino-1-(5-phosphonato-D-ribosyl)imidazol-3-ium  (intracellular)
   Genes: MetaCyc_GH2F_1387_MONOMER or MetaCyc_GH2F_5617_MONOMER or MetaCyc_GH2F_5618_MONOMER

16. Urea amidohydrolase (MNXR5297_i), EC 3.5.1.5
   2 H(+) + urea + H2O <-> CO(2) + 2 NH4(+)  (intracellular)
   Genes: DelCs14_5331 or DelCs14_5333 or DelCs14_5334 or MetaCyc_GH2F_5413_MONOMER or MetaCyc_GH2F_5415_MONOMER or MetaCyc_GH2F_5416_MONOMER

17. (S)-ureidoglycolate amidohydrolase (decarboxylating) (MNXR5248_i), EC 3.5.3.19
   2 H(+) + H2O + (-)-ureidoglycolate <-> CO(2) + 2 NH4(+) + glyoxylate  (intracellular)
   Genes: DelCs14_1535 or MetaCyc_GH2F_1560_MONOMER

18. ATP:carbamate phosphotransferase (MNXR1064_i), EC 2.7.2.2
   2 H(+) + carbamoyl phosphate(2-) + ADP <-> CO(2) + NH4(+) + ATP  (intracellular)

19. 2-oxo-4-hydroxy-4-carboxy-5-ureidoimidazoline decarboxylase (MNXR60197_i), EC 4.1.1.-, 4.1.1.n1
   H(+) + 5-hydroxy-2-oxo-4-ureido-2,5-dihydro-1H-imidazole-5-carboxylate <-> CO(2) + Allantoin  (intracellular)

20. Allantoin amidohydrolase (MNXR55024_i), EC 3.5.2.5
   H2O + Allantoin <-> H(+) + allantoate  (intracellular)
   Genes: MetaCyc_GH2F_5032_MONOMER

21. Allantoate amidinohydrolase (MNXR665_i), EC 3.5.3.4
   H2O + allantoate <-> urea + (-)-ureidoglycolate  (intracellular)

22. Deoxyadenosine aminohydrolase (MNXR1403_i), EC 3.5.4.17, 3.5.4.4
   H(+) + H2O + 2'-deoxyadenosine <-> NH4(+) + 2'-deoxyinosine  (intracellular)
   Genes: DelCs14_4543 or MetaCyc_GH2F_4618_MONOMER

23. Deoxyinosine:orthophosphate ribosyltransferase (MNXR4527_i), EC 2.4.2.1, 2.4.2.4
   hypoxanthine + 2-deoxy-alpha-D-ribose 1-phosphate(2-) <-> phosphate + 2'-deoxyinosine  (intracellular)

24. Adenosine aminohydrolase (MNXR466_i), EC 3.5.4.4
   H(+) + H2O + adenosine <-> NH4(+) + inosine  (intracellular)
   Genes: DelCs14_4543 or MetaCyc_GH2F_4618_MONOMER

25. Inosine 5'-monophosphate phosphohydrolase (MNXR3873_i), EC 3.1.3.1, 3.1.3.31, 3.1.3.5
   inosine + phosphate <-> IMP(2-) + H2O  (intracellular)
   Genes: DelCs14_0875 or DelCs14_0897 or DelCs14_1586 or MetaCyc_GH2F_892_MONOMER or MetaCyc_GH2F_914_MONOMER

26. IMP:L-aspartate ligase (GDP-forming) (MNXR54990_i), EC 6.3.4.4
   H(+) + IMP(2-) + L-aspartate(1-) + GTP <-> 2 H(+) + GDP(2-) + N(6)-(1,2-dicarboxylatoethyl)-AMP(4-) + phosphate  (intracellular)
   Genes: DelCs14_1606 or DelCs14_4113 or MetaCyc_GH2F_1631_MONOMER or MetaCyc_GH2F_4181_MONOMER

27. N6-(1,2-dicarboxyethyl)AMP AMP-lyase (fumarate-forming) (MNXR514_i), EC 4.3.2.2
   AMP + fumarate(2-) <-> N(6)-(1,2-dicarboxylatoethyl)-AMP(4-)  (intracellular)
   Genes: DelCs14_5679 or MetaCyc_GH2F_5762_MONOMER

28. ATP:GMP phosphotransferase (MNXR55568_i), EC 2.7.4.8
   H(+) + GMP(3-) + ATP <-> GDP(2-) + ADP  (intracellular)
   Genes: DelCs14_4666 or MetaCyc_GH2F_4742_MONOMER

29. polyribonucleotide:phosphate guanylyltransferase (MNXR59154_i), EC 2.7.7.8
   A 3'-phosphopolynucleotide + phosphate <-> GDP(2-) + A 3'-phosphopolynucleotide  (intracellular)
   Genes: DelCs14_1431

30. polyribonucleotide:phosphate adenylyltransferase (MNXR59152_i), EC 2.7.7.8
   A 3'-phosphopolynucleotide + phosphate <-> A 3'-phosphopolynucleotide + ADP  (intracellular)
   Genes: DelCs14_1431

31. ATP:polynucleotide adenylyltransferase (MNXR59150_i), EC 2.7.7.19, 2.7.7.48, 2.7.7.6
   ATP + A 3'-phosphopolynucleotide <-> diphosphate(3-) + A 3'-phosphopolynucleotide  (intracellular)
   Genes: DelCs14_0453 or DelCs14_0454 or DelCs14_4667 or DelCs14_5474

32. GTP:RNA guanylyltransferase (DNA-directed) (MNXR59156_i), EC 2.7.7.48, 2.7.7.6
   A 3'-phosphopolynucleotide + GTP <-> diphosphate(3-) + A 3'-phosphopolynucleotide  (intracellular)
   Genes: DelCs14_0453 or DelCs14_0454 or DelCs14_4667 or DelCs14_5474

33. ATP diphosphate-lyase (cyclizing; 3',5'-cyclic-AMP-forming) (MNXR485_i), EC 4.6.1.1
   ATP <-> diphosphate(3-) + 3',5'-cyclic AMP(1-)  (intracellular)
   Genes: DelCs14_0862 or MetaCyc_GH2F_879_MONOMER or MetaCyc_GH2F_1594_MONOMER

34. Deoxyadenosine 5'-triphosphate:DNA deoxynucleotidyltransferase (DNA-directed) (MNXR14582_i), EC 2.7.7.7
   diphosphate(3-) + DNA <-> dATP + DNA  (intracellular)
   Genes: DelCs14_0002 or DelCs14_0099 or DelCs14_0633 or DelCs14_1287 or DelCs14_1948 or DelCs14_2806 or DelCs14_3263 or DelCs14_3275 or DelCs14_3320 or DelCs14_3380 or DelCs14_5879

35. ATP:dADP phosphotransferase (MNXR55765_i), EC 2.7.4.6
   ATP + dADP <-> dATP + ADP  (intracellular)
   Genes: DelCs14_1592 or DelCs14_5596 or MetaCyc_GH2F_1617_MONOMER

36. dATP:pyruvate 2-O-phosphotransferase (MNXR59224_i), EC 2.7.1.40
   pyruvate + dATP <-> H(+) + dADP + phosphoenolpyruvate  (intracellular)
   Genes: DelCs14_5596 or DelCs14_1592

37. 2'-Deoxyadenosine 5'-diphosphate:oxidized-thioredoxin 2'-oxidoreductase (MNXR55886_i), EC 1.17.4.1
   thioredoxin + ADP <-> thioredoxin disulfide + H2O + dADP  (intracellular)
   Genes: DelCs14_5030 or DelCs14_5031 or DelCs14_5399 or MetaCyc_GH2F_5111_MONOMER or MetaCyc_GH2F_5112_MONOMER or MetaCyc_GH2F_5481_MONOMER

38. ATP:dAMP phosphotransferase (MNXR55198_i), EC 2.7.4.11, 2.7.4.3
   dADP + ADP <-> ATP + dAMP  (intracellular)
   Genes: DelCs14_3234

39. 2'-Deoxyadenosine 5'-monophosphate phosphohydrolase (MNXR3879_i), EC 3.1.3.5
   H2O + dAMP <-> 2'-deoxyadenosine + phosphate  (intracellular)
   Genes: DelCs14_0875 or DelCs14_0897 or DelCs14_1586

40. ATP:deoxyadenosine 5'-phosphotransferase (MNXR1405_i), EC 2.7.1.74, 2.7.1.76
   H(+) + dAMP + ADP <-> ATP + 2'-deoxyadenosine  (intracellular)
   Genes: DelCs14_0875 or DelCs14_0897 or DelCs14_1586

41. Deoxyadenosine:orthophosphate ribosyltransferase (MNXR4523_i), EC 2.4.2.1, 2.4.2.4
   adenine + 2-deoxy-alpha-D-ribose 1-phosphate(2-) <-> 2'-deoxyadenosine + phosphate  (intracellular)

42. dGTP:pyruvate 2-O-phosphotransferase (MNXR59293_i), EC 2.7.1.40
   pyruvate + dGTP(3-) <-> H(+) + dGDP + phosphoenolpyruvate  (intracellular)
   Genes: DelCs14_5596 or DelCs14_1592

43. ATP:dGDP phosphotransferase (MNXR55762_i), EC 2.7.4.6
   H(+) + ATP + dGDP <-> dGTP(3-) + ADP  (intracellular)
   Genes: DelCs14_1592 or DelCs14_5596 or MetaCyc_GH2F_1617_MONOMER

44. Deoxyguanosine 5'-triphosphate:DNA deoxynucleotidyltransferase (DNA-directed) (MNXR14583_i), EC 2.7.7.7
   diphosphate(3-) + DNA <-> dGTP(3-) + DNA  (intracellular)
   Genes: DelCs14_0002 or DelCs14_0099 or DelCs14_0633 or DelCs14_1287 or DelCs14_1948 or DelCs14_2806 or DelCs14_3263 or DelCs14_3275 or DelCs14_3320 or DelCs14_3380 or DelCs14_5879

45. AMP:diphosphate phospho-D-ribosyltransferase (MNXR54984_i), EC 2.4.2.7, 2.4.2.8
   adenine + 5-phosphoribosyl diphosphate <-> diphosphate(3-) + AMP  (intracellular)
   Genes: DelCs14_5929 or MetaCyc_GH2F_6023_MONOMER

46. Xanthosine-5'-phosphate:ammonia ligase (AMP-forming) (MNXR2788_i), EC 6.3.4.1, 6.3.5.2
   2 H(+) + diphosphate(3-) + GMP(3-) + AMP <-> NH4(+) + 5'-xanthylate(2-) + ATP  (intracellular)
   Genes: DelCs14_3095 or DelCs14_3732 or MetaCyc_GH2F_3786_MONOMER

47. inosine-5'-phosphate:NADP+ oxidoreductase (aminating) (MNXR2787_i), EC 1.6.6.8, 1.7.1.7
   2 H(+) + GMP(3-) + NADPH <-> IMP(2-) + NH4(+) + NADP(+)  (intracellular)
   Genes: DelCs14_1280 or MetaCyc_GH2F_1304_MONOMER

48. IMP:NAD+ oxidoreductase (MNXR3100_i), EC 1.1.1.205
   H(+) + NADH(2-) + 5'-xanthylate(2-) <-> IMP(2-) + H2O + NAD(+)  (intracellular)
   Genes: DelCs14_3737 or MetaCyc_GH2F_3791_MONOMER

49. Inosine 5'-triphosphate pyrophosphohydrolase (MNXR3904_i), EC 3.6.1.-, 3.6.1.19, 3.6.1.8
   H2O + ITP(3-) <-> H(+) + diphosphate(3-) + IMP(2-)  (intracellular)
   Genes: DelCs14_4662

50. IMP 1,2-hydrolase (decyclizing) (MNXR3099_i), EC 2.1.2.3, 3.5.4.10
   IMP(2-) + H2O <-> 5-formamido-1-(5-phospho-D-ribosyl)imidazole-4-carboxamide(2-)  (intracellular)
   Genes: DelCs14_4969 or MetaCyc_GH2F_5049_MONOMER

51. 10-Formyltetrahydrofolate:5'-phosphoribosyl-5-amino-4-imidazolecarboxamide formyltransferase (MNXR588_i), EC 2.1.2.3
   10-formyltetrahydrofolate(2-) + 5-amino-1-(5-phospho-D-ribosyl)imidazole-4-carboxamide(2-) <-> 5-formamido-1-(5-phospho-D-ribosyl)imidazole-4-carboxamide(2-) + (6S)-5,6,7,8-tetrahydrofolate  (intracellular)
   Genes: DelCs14_4969 or DelCs14_1239 or DelCs14_1363 or MetaCyc_GH2F_5049_MONOMER

52. 5-formaminoimidazole-4-carboxamide-1-beta-D-ribofuranosyl 5'-monophosphate synthetase (MNXR589_i), EC 6.3.4.-
   ATP + 5-amino-1-(5-phospho-D-ribosyl)imidazole-4-carboxamide(2-) + formate <-> 5-formamido-1-(5-phospho-D-ribosyl)imidazole-4-carboxamide(2-) + ADP + phosphate  (intracellular)
   Genes: DelCs14_4969

53. 10-Formyltetrahydrofolate:5'-phosphoribosylglycinamide formyltransferase (MNXR2551_i), EC 2.1.2.2
   H(+) + N(2)-formyl-N(1)-(5-phospho-D-ribosyl)glycinamide(2-) + (6S)-5,6,7,8-tetrahydrofolate <-> 10-formyltetrahydrofolate(2-) + N(1)-(5-phospho-D-ribosyl)glycinamide(1-)  (intracellular)
   Genes: DelCs14_1239 or DelCs14_1363 or DelCs14_4969 or MetaCyc_GH2F_1260_MONOMER

54. 5-Phospho-D-ribosylamine:glycine ligase (ADP-forming) (MNXR4421_i), EC 6.3.4.13
   H(+) + N(1)-(5-phospho-D-ribosyl)glycinamide(1-) + ADP + phosphate <-> glycine + ATP + 5-phosphonato-D-ribosylaminium(1-)  (intracellular)
   Genes: DelCs14_3297 or MetaCyc_GH2F_3349_MONOMER

55. ATP:sulfate adenylyltransferase (MNXR4764_i), EC 2.7.7.4
   H(+) + ATP + sulfate <-> diphosphate(3-) + adenosine 5'-phosphosulfate  (intracellular)
   Genes: DelCs14_2154 or DelCs14_2155 or MetaCyc_GH2F_403_MONOMER or MetaCyc_GH2F_451_MONOMER or MetaCyc_GH2F_2199_MONOMER or MetaCyc_GH2F_2200_MONOMER

56. ATP:adenylylsulfate 3'-phosphotransferase (MNXR513_i), EC 2.7.1.25
   H(+) + 3'-phosphoadenosine-5'-phosphosulfate + ADP <-> adenosine 5'-phosphosulfate + ATP  (intracellular)
   Genes: DelCs14_3523 or MetaCyc_GH2F_3577_MONOMER

57. GTP diphosphohydrolase (diphosphate-forming) (MNXR3897_i), EC 3.5.4.25, 3.6.1.19, 3.6.1.55, 3.6.1.8, 3.6.1.9
   H2O + GTP <-> H(+) + diphosphate(3-) + GMP(3-)  (intracellular)
   Genes: DelCs14_4662

58. Guanosine 5'-monophosphate phosphohydrolase (MNXR3882_i), EC 3.1.3.1, 3.1.3.2, 3.1.3.25, 3.1.3.31, 3.1.3.5, 3.1.3.6, 3.6.1.11
   guanosine + phosphate <-> GMP(3-) + H2O  (intracellular)
   Genes: DelCs14_0875 or DelCs14_0897 or DelCs14_1586 or MetaCyc_GH2F_892_MONOMER or MetaCyc_GH2F_914_MONOMER

59. GMP:diphosphate 5-phospho-alpha-D-ribosyltransferase (MNXR55611_i), EC 2.4.2.22, 2.4.2.7, 2.4.2.8
   guanine + 5-phosphoribosyl diphosphate <-> diphosphate(3-) + GMP(3-)  (intracellular)
   Genes: DelCs14_5929

60. XTP pyrophosphohydrolase (MNXR3896_i), EC 3.6.1.-, 3.6.1.19
   H(+) + diphosphate(3-) + 5'-xanthylate(2-) <-> XTP(3-) + H2O  (intracellular)
   Genes: DelCs14_4662

61. 2'-Deoxyinosine-5'-triphosphate pyrophosphohydrolase (MNXR55792_i), EC 3.6.1.-, 3.6.1.19
   dITP + H2O <-> H(+) + diphosphate(3-) + dIMP  (intracellular)
   Genes: DelCs14_4662

62. GTP diphosphate-lyase (cyclizing; 3',5'-cyclic-GMP-forming) (MNXR2843_i), EC 4.6.1.1, 4.6.1.2
   diphosphate(3-) + 3',5'-cyclic GMP(1-) <-> GTP  (intracellular)
   Genes: DelCs14_0862 or MetaCyc_GH2F_879_MONOMER

63. 1-(5'-Phosphoribosyl)-5-amino-4-imidazolecarboxamide:pyrophosphate phosphoribosyltransferase (MNXR54985_i), EC 2.4.2.7
   5-phosphoribosyl diphosphate + 5-amino-4-imidazolecarboxyamide <-> diphosphate(3-) + 5-amino-1-(5-phospho-D-ribosyl)imidazole-4-carboxamide(2-)  (intracellular)
   Genes: DelCs14_5929

64. 1-(5'-Phosphoribosyl)-5-amino-4-(N-succinocarboxamide)-imidazole AMP-lyase (MNXR515_i), EC 4.3.2.2
   (2S)-2-[5-amino-1-(5-O-phosphonato-beta-D-ribosyl)imidazole-4-carboxamido]succinate <-> 5-amino-1-(5-phospho-D-ribosyl)imidazole-4-carboxamide(2-) + fumarate(2-)  (intracellular)
   Genes: DelCs14_5679 or MetaCyc_GH2F_5762_MONOMER

65. guanosine-3',5'-bis(diphosphate) 3'-diphosphohydrolase (MNXR55843_i), EC 3.1.7.2
   H(+) + guanosine 3',5'-bis(diphosphate) + H2O <-> diphosphate(3-) + GDP(2-)  (intracellular)
   Genes: MetaCyc_GH2F_4744_MONOMER

66. ATP:GDP phosphotransferase (MNXR55757_i), EC 2.7.4.6, 2.7.4.8
   H(+) + GTP + ADP <-> ATP + GDP(2-)  (intracellular)
   Genes: DelCs14_1592 or DelCs14_5596

67. GTP phosphohydrolase (MNXR55786_i), EC 3.6.1.15, 3.6.1.3, 3.6.1.5, 3.6.5.-, 3.6.5.1, 3.6.5.2, 3.6.5.3, 3.6.5.4, 3.6.5.5, 3.6.5.6, 3.6.5.n1
   H(+) + H2O + GTP <-> H(+) + GDP(2-) + phosphate  (intracellular)
   Genes: MetaCyc_GH2F_1625_MONOMER or MetaCyc_GH2F_5751_MONOMER

68. hypoxanthine:NAD+ oxidoreductase (MNXR3054_i), EC 1.1.1.204, 1.17.1.4
   H2O + hypoxanthine + NAD(+) <-> H(+) + NADH(2-) + 9H-xanthine  (intracellular)
   Genes: DelCs14_0686 or DelCs14_0687 or DelCs14_3004 or DelCs14_3005 or DelCs14_3006 or MetaCyc_GH2F_704_MONOMER or MetaCyc_GH2F_2923_MONOMER or MetaCyc_GH2F_3057_MONOMER or MetaCyc_GH2F_3058_MONOMER

69. xanthine:NAD+ oxidoreductase (MNXR5348_i), EC 1.1.1.204, 1.17.1.4
   H(+) + NADH(2-) + 7,9-dihydro-1H-purine-2,6,8(3H)-trione <-> 9H-xanthine + H2O + NAD(+)  (intracellular)
   Genes: DelCs14_0686 or DelCs14_0687 or DelCs14_3004 or DelCs14_3005 or DelCs14_3006

70. Guanine aminohydrolase (MNXR2844_i), EC 3.5.4.3
   H(+) + H2O + guanine <-> NH4(+) + 9H-xanthine  (intracellular)
   Genes: DelCs14_4147 or DelCs14_4540 or MetaCyc_GH2F_4216_MONOMER or MetaCyc_GH2F_4615_MONOMER

71. Hypoxanthine:oxygen oxidoreductase (MNXR5351_i), EC 1.17.1.4, 1.17.3.2, 1.2.3.11
   H2O + hypoxanthine + dioxygen <-> 9H-xanthine + hydrogen peroxide  (intracellular)
   Genes: DelCs14_0686 or DelCs14_0687 or DelCs14_3004 or DelCs14_3005 or DelCs14_3006

72. Xanthine:oxygen oxidoreductase (MNXR5352_i), EC 1.17.3.2
   hydrogen peroxide + 7,9-dihydro-1H-purine-2,6,8(3H)-trione <-> 9H-xanthine + H2O + dioxygen  (intracellular)
   Genes: DelCs14_0686 or DelCs14_0687 or DelCs14_3004 or DelCs14_3005 or DelCs14_3006

73. Xanthosine:orthophosphate ribosyltransferase (MNXR4528_i), EC 2.4.2.-, 2.4.2.1
   9H-xanthine + alpha-D-ribose 1-phosphate(2-) <-> xanthosine + phosphate  (intracellular)

74. Xanthosine 5'-phosphate phosphohydrolase (MNXR3872_i), EC 3.1.3.5
   H2O + 5'-xanthylate(2-) <-> xanthosine + phosphate  (intracellular)
   Genes: DelCs14_0875 or DelCs14_0897 or DelCs14_1586 or MetaCyc_GH2F_892_MONOMER or MetaCyc_GH2F_914_MONOMER

75. inosine:phosphate alpha-D-ribosyltransferase (MNXR4526_i), EC 2.4.2.1, 2.4.2.15, 2.4.2.44
   hypoxanthine + alpha-D-ribose 1-phosphate(2-) <-> inosine + phosphate  (intracellular)

76. ATP:D-ribose-5-phosphate diphosphotransferase (MNXR55861_i), EC 2.7.6.1
   H(+) + AMP + 5-phosphoribosyl diphosphate <-> ATP + D-ribose 5-phosphate  (intracellular)
   Genes: DelCs14_1177 or MetaCyc_GH2F_1195_MONOMER

77. AMP phosphoribohydrolase (MNXR55044_i), EC 3.2.2.4
   adenine + D-ribose 5-phosphate <-> AMP + H2O  (intracellular)
   Genes: DelCs14_5315 or MetaCyc_GH2F_5397_MONOMER

78. 1-(5-Phosphoribosyl)-5-amino-4-carboxyimidazole:L-aspartate ligase (ADP-forming) (MNXR4425_i), EC 6.3.2.6
   H(+) + (2S)-2-[5-amino-1-(5-O-phosphonato-beta-D-ribosyl)imidazole-4-carboxamido]succinate + ADP + phosphate <-> ATP + L-aspartate(1-) + 5-amino-1-(5-phosphonato-D-ribosyl)imidazole-4-carboxylate  (intracellular)
   Genes: DelCs14_5523 or MetaCyc_GH2F_5606_MONOMER

79. 5-carboxyamino-1-(5-phospho-D-ribosyl)imidazole carboxymutase (MNXR591_i), EC 5.4.99.18
   5-amino-1-(5-phosphonato-D-ribosyl)imidazole-4-carboxylate <-> 5-carboxylatoamino-1-(5-O-phosphonato-D-ribosyl)imidazole(3-)  (intracellular)
   Genes: DelCs14_5534 or MetaCyc_GH2F_5617_MONOMER

80. ATP:ADP phosphatransferase (MNXR883_i), EC 2.4.2.12, 2.7.4.6, 3.6.4.10
   ATP + ADP <-> ATP + ADP  (intracellular)
   Genes: DelCs14_1592 or DelCs14_5596

81. ATP:AMP phosphotransferase (MNXR479_i), EC 2.7.4.3
   AMP + ATP <-> 2 ADP  (intracellular)
   Genes: DelCs14_3234 or MetaCyc_GH2F_3286_MONOMER

82. ATP:adenosine 5'-phosphotransferase (MNXR486_i), EC 2.7.1.20, 2.7.1.74
   H(+) + AMP + ADP <-> adenosine + ATP  (intracellular)
   Genes: DelCs14_5033 or DelCs14_0875 or DelCs14_0897 or DelCs14_1586 or MetaCyc_GH2F_5114_MONOMER

83. Adenosine 5'-monophosphate phosphohydrolase (MNXR3880_i), EC 3.1.3.1, 3.1.3.2, 3.1.3.31, 3.1.3.5, 3.1.3.6, 3.6.1.11, 3.6.1.5, 3.6.1.9
   adenosine + phosphate <-> AMP + H2O  (intracellular)
   Genes: DelCs14_0875 or DelCs14_0897 or DelCs14_1586 or DelCs14_5033 or MetaCyc_GH2F_892_MONOMER or MetaCyc_GH2F_914_MONOMER

84. Adenosine:phosphate alpha-D-ribosyltransferase (MNXR4522_i), EC 2.4.2.1, 2.4.2.28
   adenosine + phosphate <-> adenine + alpha-D-ribose 1-phosphate(2-)  (intracellular)

85. guanosine:phosphate alpha-D-ribosyltransferase (MNXR4524_i), EC 2.4.2.1, 2.4.2.15
   guanine + alpha-D-ribose 1-phosphate(2-) <-> guanosine + phosphate  (intracellular)

86. ATP:IDP phosphotransferase (MNXR55766_i), EC 2.7.4.6
   H(+) + ATP + IDP <-> ITP(3-) + ADP  (intracellular)
   Genes: DelCs14_1592

87. 5-hydroxyisourate amidohydrolase (MNXR8375_i), EC 3.5.2.17
   H(+) + 5-hydroxy-2-oxo-4-ureido-2,5-dihydro-1H-imidazole-5-carboxylate <-> 5-hydroxyisouric acid + H2O  (intracellular)
   Genes: DelCs14_4563 or MetaCyc_GH2F_4638_MONOMER

88. guanosine 3'-diphosphate 5'-triphosphate 5'-phosphohydrolase (MNXR55609_i), EC 3.6.1.11, 3.6.1.40
   2 H(+) + guanosine 3',5'-bis(diphosphate) + phosphate <-> H(+) + guanosine 3'-diphosphate 5'-triphosphate + H2O  (intracellular)
   Genes: DelCs14_1932 or MetaCyc_GH2F_1958_MONOMER or MetaCyc_GH2F_1960_MONOMER

89. ATP:GTP 3'-diphosphotransferase (MNXR55610_i), EC 2.7.6.5
   H(+) + AMP + guanosine 3'-diphosphate 5'-triphosphate <-> ATP + GTP  (intracellular)
   Genes: DelCs14_3891 or DelCs14_4668 or MetaCyc_GH2F_3953_MONOMER or MetaCyc_GH2F_4744_MONOMER

90. P1,P4-bis(5'-adenosyl)-tetraphosphate nucleotidebisphosphohydrolase (MNXR734_i), EC 3.6.1.41
   2 H(+) + 2 ADP <-> P(1),P(4)-bis(5'-adenosyl) tetraphosphate(4-) + H2O  (intracellular)
   Genes: DelCs14_4531 or MetaCyc_GH2F_4606_MONOMER

91. 2',3'-Cyclic GMP 3'-nucleotidohydrolase (MNXR37_i), EC 3.1.4.16
   H2O + 2',3'-cyclic GMP <-> H(+) + 3'-GMP  (intracellular)
   Genes: DelCs14_4748

92. 2',3'-Cyclic AMP 3'-nucleotidohydrolase (MNXR36_i), EC 3.1.4.16
   H2O + 2',3'-cyclic AMP <-> H(+) + 3'-AMP  (intracellular)
   Genes: DelCs14_4748

93. ATP:dIDP phosphotransferase (MNXR55758_i), EC 2.7.4.6
   dIDP + ATP <-> dITP + ADP  (intracellular)
   Genes: DelCs14_1592

94. ATP phosphohydrolase (MNXR892_i), EC 3.6.3.6
   H2O + ATP <-> H(+) + ADP + phosphate  (intracellular)
   Genes: MetaCyc_GH2F_957_MONOMER or MetaCyc_GH2F_2037_MONOMER or MetaCyc_GH2F_2680_MONOMER or MetaCyc_GH2F_3215_MONOMER or MetaCyc_GH2F_4345_MONOMER or MetaCyc_GH2F_4510_MONOMER or MetaCyc_GH2F_4994_MONOMER or MetaCyc_GH2F_4738_MONOMER or MetaCyc_GH2F_1954_MONOMER

Genes: DelCs14_5596, DelCs14_1592, DelCs14_1548, MetaCyc_GH2F_5679_MONOMER, DelCs14_1177, MetaCyc_GH2F_1195_MONOMER, DelCs14_5030, DelCs14_5031, DelCs14_5399, MetaCyc_GH2F_5111_MONOMER, DelCs14_2085, MetaCyc_GH2F_2117_MONOMER, DelCs14_3297, MetaCyc_GH2F_3349_MONOMER, DelCs14_1239, DelCs14_1363, DelCs14_4969, MetaCyc_GH2F_1260_MONOMER, DelCs14_4502, MetaCyc_GH2F_4577_MONOMER, MetaCyc_GH2F_5049_MONOMER, DelCs14_5679, MetaCyc_GH2F_5762_MONOMER, DelCs14_5523, MetaCyc_GH2F_5606_MONOMER, DelCs14_1431, DelCs14_0862, MetaCyc_GH2F_879_MONOMER, MetaCyc_GH2F_1594_MONOMER, DelCs14_0453, DelCs14_0454, DelCs14_4667, DelCs14_5474, DelCs14_0002, DelCs14_0099, DelCs14_0633, DelCs14_1287, DelCs14_1948, DelCs14_2806, DelCs14_3263, DelCs14_3275, DelCs14_3320, DelCs14_3380, DelCs14_5879, MetaCyc_GH2F_1617_MONOMER, MetaCyc_GH2F_5112_MONOMER, MetaCyc_GH2F_5481_MONOMER, DelCs14_3234, MetaCyc_GH2F_3286_MONOMER, DelCs14_1606, DelCs14_4113, MetaCyc_GH2F_1631_MONOMER, MetaCyc_GH2F_4181_MONOMER, DelCs14_0875, DelCs14_0897, DelCs14_1586, DelCs14_5033, MetaCyc_GH2F_892_MONOMER, MetaCyc_GH2F_914_MONOMER, MetaCyc_GH2F_5114_MONOMER, DelCs14_5929, MetaCyc_GH2F_6023_MONOMER, DelCs14_4543, MetaCyc_GH2F_4618_MONOMER, DelCs14_5315, MetaCyc_GH2F_5397_MONOMER, DelCs14_1280, MetaCyc_GH2F_1304_MONOMER, DelCs14_3737, MetaCyc_GH2F_3791_MONOMER, DelCs14_3095, DelCs14_3732, MetaCyc_GH2F_3786_MONOMER, MetaCyc_GH2F_3147_MONOMER, MetaCyc_GH2F_3583_MONOMER, MetaCyc_GH2F_5954_MONOMER, DelCs14_4666, MetaCyc_GH2F_4742_MONOMER, DelCs14_4147, DelCs14_4540, MetaCyc_GH2F_4216_MONOMER, MetaCyc_GH2F_4615_MONOMER, DelCs14_5331, DelCs14_5333, DelCs14_5334, MetaCyc_GH2F_5413_MONOMER, MetaCyc_GH2F_5415_MONOMER, MetaCyc_GH2F_5416_MONOMER, DelCs14_1535, MetaCyc_GH2F_1560_MONOMER, DelCs14_4563, MetaCyc_GH2F_4638_MONOMER, DelCs14_1932, MetaCyc_GH2F_1958_MONOMER, MetaCyc_GH2F_1960_MONOMER, DelCs14_3891, DelCs14_4668, MetaCyc_GH2F_3953_MONOMER, MetaCyc_GH2F_4744_MONOMER, DelCs14_4531, MetaCyc_GH2F_4606_MONOMER, DelCs14_2154, DelCs14_2155, MetaCyc_GH2F_403_MONOMER, MetaCyc_GH2F_451_MONOMER, MetaCyc_GH2F_2199_MONOMER, MetaCyc_GH2F_2200_MONOMER, DelCs14_3523, MetaCyc_GH2F_3577_MONOMER, DelCs14_0686, DelCs14_0687, DelCs14_3004, DelCs14_3005, DelCs14_3006, MetaCyc_GH2F_704_MONOMER, MetaCyc_GH2F_2923_MONOMER, MetaCyc_GH2F_3057_MONOMER, MetaCyc_GH2F_3058_MONOMER, DelCs14_2000, MetaCyc_GH2F_2032_MONOMER, DelCs14_4662, DelCs14_4748, DelCs14_1042, DelCs14_5535, MetaCyc_GH2F_5618_MONOMER, DelCs14_5534, MetaCyc_GH2F_5617_MONOMER, MetaCyc_GH2F_957_MONOMER, MetaCyc_GH2F_2037_MONOMER, MetaCyc_GH2F_2680_MONOMER, MetaCyc_GH2F_3215_MONOMER, MetaCyc_GH2F_4345_MONOMER, MetaCyc_GH2F_4510_MONOMER, MetaCyc_GH2F_4994_MONOMER, MetaCyc_GH2F_4738_MONOMER, MetaCyc_GH2F_1954_MONOMER, MetaCyc_GH2F_5032_MONOMER, MetaCyc_GH2F_1625_MONOMER, MetaCyc_GH2F_5751_MONOMER, MetaCyc_GH2F_1387_MONOMER